Organism: Metabacillus sediminilitoris DSL-17, genome GCF_009720625.1 (Bacilli); 2 of 9 orthologous groups of one pathway present.

- KdsA, 3-deoxy-D-manno-octulosonic acid (KDO) 8-phosphate synthase (COG2877; EC 2.5.1.55): GMB29_RS24695 (WP_136352298.1, 273 aa)
- KdsB, CMP-2-keto-3-deoxyoctulosonic acid synthetase (COG1212; EC 2.7.7.38): GMB29_RS24620 (WP_136352310.1, 241 aa)
Not found in this genome: LpxA (COG1043), LpxC (COG0774), LpxD (COG1044), LpxB (COG0763), LpxK (COG1663), KdtA (COG1519), LpxP (COG1560)

Pathway or system: Lipid A biosynthesis.
